MapMan bin: Cytoskeleton organisation > actin and tubulin folding > Prefoldin co-chaperone complex > component PFD5
Species: Brassica oleracea
Database: MapMan bin assignment (PLAZA 5.0)
Identifier: 20.3.2.5
Parent bin: Cytoskeleton organisation > actin and tubulin folding > Prefoldin co-chaperone complex

Genes assigned to this bin (2):
- BolC7t44950H
- BolC9t53699H
